Pathway: Sulfur metabolism - Marinobacterium aestuarii
KEGG pathway mars00920
Organism: Marinobacterium aestuarii (Prokaryotes > Bacteria > other Gammaproteobacteria > Marinobacterium)
Projected from a reference pathway through KEGG orthologs, so not all of it need apply to this organism.
Class: Metabolism > Energy metabolism

## Cysteine biosynthesis, serine => cysteine (module M00021, complete in this genome)
(1) L-Serine => O-Acetyl-L-serine. L-Serine + Acetyl-CoA <=> O-Acetyl-L-serine + CoA (R00586, EC 2.3.1.30). Catalysed by serine O-acetyltransferase: A8C75_02385.
(2) O-Acetyl-L-serine + Hydrogen sulfide => L-Cysteine. O-Acetyl-L-serine + Hydrogen sulfide <=> L-Cysteine + Acetate (R00897, EC 2.5.1.47). Catalysed by cysteine synthase: A8C75_06345, A8C75_16890.

## Assimilatory sulfate reduction, sulfate => H2S (module M00176, partly present)
(1) Sulfate <=> Adenylyl sulfate. ATP + Sulfate <=> Diphosphate + Adenylyl sulfate (R00529, EC 2.7.7.4). Catalysed by bifunctional enzyme CysN/CysC: A8C75_00995; sulfate adenylyltransferase subunit 1: A8C75_06390; sulfate adenylyltransferase subunit 2: A8C75_00990, A8C75_06395.
(2) Adenylyl sulfate => 3'-Phosphoadenylyl sulfate. ATP + Adenylyl sulfate <=> ADP + 3'-Phosphoadenylyl sulfate (R00509, EC 2.7.1.25). Catalysed by bifunctional enzyme CysN/CysC: A8C75_00995.
(3) 3'-Phosphoadenylyl sulfate => Sulfite. Thioredoxin + 3'-Phosphoadenylyl sulfate <=> Thioredoxin disulfide + Sulfite + Adenosine 3',5'-bisphosphate (R02021, EC 1.8.4.8). Catalysed by phosphoadenosine phosphosulfate reductase: A8C75_06415.
(4) Sulfite <=> Hydrogen sulfide. Hydrogen sulfide + 3 NADP+ + 3 H2O <=> Sulfite + 3 NADPH + 3 H+ (R00858, EC 1.8.1.2). Catalysed by sulfite reductase (NADPH) hemoprotein beta-component: A8C75_06405, A8C75_16015.

## Dimethylsulfoniopropionate (DMSP) degradation, demethylation pathway, DMSP => methanethiol (module M00990, partly present)
(1) S,S-Dimethyl-beta-propiothetin => 3-(Methylthio)propanoate. Reaction R10333. No gene is listed for this step.
(2) 3-(Methylthio)propanoate => 3-(Methylthio)propanoyl-CoA. ATP + 3-(Methylthio)propanoate + CoA <=> AMP + Diphosphate + 3-(Methylthio)propanoyl-CoA (R10820, EC 6.2.1.44). Catalysed by 3-(methylthio)propionyl---CoA ligase: A8C75_15565.
(3) 3-(Methylthio)propanoyl-CoA => 3-(Methylthio)acryloyl-CoA. 3-(Methylthio)propanoyl-CoA + Acceptor <=> 3-(Methylthio)acryloyl-CoA + Reduced acceptor (R11130, EC 1.3.99.41). Catalysed by 3-(methylsulfanyl)propanoyl-CoA dehydrogenase: A8C75_09715, A8C75_18735.
(4) 3-(Methylthio)acryloyl-CoA => Methanethiol + Acetaldehyde. Reaction R10936. No gene is listed for this step.

## Further reactions
  Thiosulfate => Sulfate. Thiosulfate + 5 H2O + 8 Ferricytochrome c <=> 2 Sulfate + 8 Ferrocytochrome c + 10 H+ (R10151). Catalysed by sulfur-oxidizing protein SoxY: A8C75_12635, A8C75_17280; sulfur-oxidizing protein SoxZ: A8C75_17275.
  3'-Phosphoadenylyl sulfate => Adenylyl sulfate. 3'-Phosphoadenylyl sulfate + H2O <=> Adenylyl sulfate + Orthophosphate (R00508, EC 3.1.3.7). Catalysed by 3'(2'), 5'-bisphosphate nucleotidase: A8C75_01000, A8C75_15055.
  Sulfite => Sulfate. Sulfite + Oxygen + H2O <=> Sulfate + Hydrogen peroxide (R00533, EC 1.8.3.1). Catalysed by sulfite oxidase: A8C75_18460.
  O-Succinyl-L-homoserine + Hydrogen sulfide => Succinate + L-Homocysteine. O-Succinyl-L-homoserine + Hydrogen sulfide <=> L-Homocysteine + Succinate (R01288, EC 2.5.1.-). Catalysed by O-succinylhomoserine sulfhydrylase: A8C75_12780.
  Sulfite => Sulfate. Sulfite + Quinone + H2O <=> Sulfate + Hydroquinone (R11487, EC 1.8.5.6). Catalysed by sulfite dehydrogenase (quinone) subunit SoeA: A8C75_20820; sulfite dehydrogenase (quinone) subunit SoeB: A8C75_20815; sulfite dehydrogenase (quinone) subunit SoeC: A8C75_20810.
  Thiosulfate => Sulfite. Thiosulfate + Cyanide ion <=> Sulfite + Thiocyanate (R01931, EC 2.8.1.1). Catalysed by thiosulfate/3-mercaptopyruvate sulfurtransferase: A8C75_16900, A8C75_17535; thiosulfate sulfurtransferase: A8C75_04495.
  L-Homoserine => O-Succinyl-L-homoserine. Succinyl-CoA + L-Homoserine <=> CoA + O-Succinyl-L-homoserine (R01777, EC 2.3.1.46). Catalysed by homoserine O-acetyltransferase/O-succinyltransferase: A8C75_01385; homoserine O-succinyltransferase/O-acetyltransferase: A8C75_18545.

## Modules complete in this genome
  Cysteine biosynthesis, serine => cysteine (M00021)
  Dimethylsulfoniopropionate (DMSP) degradation, cleavage pathway, DMSP => acetyl-CoA (M00991)
